Pathway: Taurine and hypotaurine metabolism - Diospyros lotus (date-plum)
KEGG pathway dlt00430
Organism: Diospyros lotus (date-plum) (Eukaryotes > Plants > Eudicots > Ebony family)
Derived from the reference map by orthology, which does not show that the pathway is active here.
Only part of this genome's gene assignments is listed here.
Class: Metabolism > Metabolism of other amino acids

Reactions:
L-Cysteate => Taurine. L-Cysteate <=> Taurine + CO2 (R01682, EC 4.1.1.15). Catalysed by glutamate decarboxylase: 127794451.
Taurine => 5-L-Glutamyl-taurine. (5-L-Glutamyl)-peptide + Taurine <=> Peptide + 5-L-Glutamyl-taurine (R01687, EC 2.3.2.2). Catalysed by gamma-glutamyltranspeptidase / glutathione hydrolase / leukotriene-C4 hydrolase: 127791334, 127804955, 127806621.
3-Sulfino-L-alanine => Hypotaurine. 3-Sulfino-L-alanine <=> Hypotaurine + CO2 (R02466, EC 4.1.1.15). Catalysed by glutamate decarboxylase: 127794451.
